Clusters of the STRING functional association network
Organism: Puccinia graminis f. sp. tritici CRL 75-36-700-3

Mixed, incl. EGF-like domain, and Nuclear Receptor transcription pathway: PGTG_01253, PGTG_09360, PGTG_10535, PGTG_16232, PGTG_21188
Ubiquitin protein ligase activity: PGTG_01574, PGTG_02898, PGTG_02899, PGTG_02909, PGTG_05884, PGTG_05885, PGTG_05897, PGTG_05928, PGTG_06598, PGTG_08064, PGTG_08065, PGTG_10540, PGTG_10345, PGTG_14651, PGTG_18003, PGTG_20889, PGTG_21211
Ubiquitin protein ligase activity: PGTG_02898, PGTG_02899, PGTG_05884, PGTG_05885, PGTG_05897, PGTG_05928, PGTG_21211
Endosomal Sorting Complex Required For Transport (ESCRT), and Multivesicular body sorting pathway: PGTG_01594, PGTG_01681, PGTG_01186, PGTG_02021, PGTG_02107, PGTG_03552, PGTG_05723, PGTG_05653, PGTG_05803, PGTG_05909, PGTG_05067, PGTG_06338, PGTG_07796, PGTG_07780, PGTG_07783, PGTG_09287, PGTG_11714, PGTG_11742, PGTG_12268, PGTG_12296, PGTG_13422, PGTG_14332, PGTG_14113, PGTG_14838, PGTG_14868, PGTG_16217, PGTG_16186, PGTG_16779, PGTG_17397, PGTG_17839, PGTG_17407, PGTG_18210, PGTG_18215, PGTG_21462, PGTG_21463, PGTG_22306, PGTG_22307
Endosomal Sorting Complex Required For Transport (ESCRT), and Late endosome to vacuole transport via multivesicular body sorting pathway: PGTG_01594, PGTG_01186, PGTG_02021, PGTG_02107, PGTG_03552, PGTG_05653, PGTG_05803, PGTG_05909, PGTG_05067, PGTG_06338, PGTG_09287, PGTG_11742, PGTG_12268, PGTG_13422, PGTG_14332, PGTG_14113, PGTG_14838, PGTG_16217, PGTG_16186, PGTG_16779, PGTG_17397, PGTG_17839, PGTG_17407, PGTG_18210, PGTG_18215, PGTG_21462, PGTG_21463
ESCRT complex, and RHOBTB3 ATPase cycle: PGTG_01594, PGTG_01186, PGTG_02021, PGTG_02107, PGTG_03552, PGTG_05653, PGTG_05803, PGTG_05909, PGTG_05067, PGTG_09287, PGTG_11742, PGTG_13422, PGTG_14332, PGTG_14113, PGTG_14838, PGTG_16217, PGTG_16186, PGTG_17397, PGTG_18210, PGTG_18215, PGTG_21462, PGTG_21463
ESCRT complex: PGTG_01594, PGTG_01186, PGTG_02107, PGTG_03552, PGTG_05653, PGTG_05803, PGTG_05909, PGTG_05067, PGTG_09287, PGTG_11742, PGTG_13422, PGTG_14113, PGTG_14838, PGTG_16217, PGTG_18210
ESCRT II complex, and ESCRT assembly domain: PGTG_03552, PGTG_05067, PGTG_09287, PGTG_13422, PGTG_14113, PGTG_14838, PGTG_16217
RHOBTB3 ATPase cycle, and GAT domain: PGTG_02021, PGTG_14332, PGTG_16186, PGTG_21462, PGTG_21463
Mixed, incl. Membrane protein SUR7/Rim9-like, fungi, and Calcium-dependent cysteine-type endopeptidase activity: PGTG_01681, PGTG_05723, PGTG_07796, PGTG_07780, PGTG_07783, PGTG_11714, PGTG_12296, PGTG_14868, PGTG_22306, PGTG_22307
Calcium-dependent cysteine-type endopeptidase activity, and ALIX V-shaped domain: PGTG_05723, PGTG_11714, PGTG_12296, PGTG_22306, PGTG_22307
MHC class II antigen presentation: PGTG_01128, PGTG_02559, PGTG_02033, PGTG_03966, PGTG_03983, PGTG_03987, PGTG_03988, PGTG_06312, PGTG_06539, PGTG_08035, PGTG_09377, PGTG_10570, PGTG_10662, PGTG_10733, PGTG_10977, PGTG_13934, PGTG_14427, PGTG_14432, PGTG_14112, PGTG_14224, PGTG_15038, PGTG_16256, PGTG_15958, PGTG_16098, PGTG_16629, PGTG_19190, PGTG_19191, PGTG_19198, PGTG_20867, PGTG_21004, PGTG_21005, PGTG_21810, PGTG_21811, PGTG_22125, PGTG_22265
Peptidase family A1 domain, and Serine-type carboxypeptidase activity: PGTG_01128, PGTG_02559, PGTG_02033, PGTG_03966, PGTG_03987, PGTG_03988, PGTG_06312, PGTG_06539, PGTG_08035, PGTG_09377, PGTG_10570, PGTG_10662, PGTG_10733, PGTG_10977, PGTG_13934, PGTG_14427, PGTG_14432, PGTG_14224, PGTG_15958, PGTG_16098, PGTG_19191, PGTG_20867, PGTG_21810, PGTG_21811, PGTG_22125, PGTG_22265
Aspartic peptidase A1 family, and Serine-type carboxypeptidase activity: PGTG_01128, PGTG_02559, PGTG_02033, PGTG_03966, PGTG_03988, PGTG_06539, PGTG_08035, PGTG_09377, PGTG_10570, PGTG_10733, PGTG_10977, PGTG_13934, PGTG_14432, PGTG_15958, PGTG_16098, PGTG_19191, PGTG_20867, PGTG_21810, PGTG_21811, PGTG_22125
Aspartic peptidase A1 family, and Serine carboxypeptidase: PGTG_02559, PGTG_02033, PGTG_03966, PGTG_03988, PGTG_08035, PGTG_09377, PGTG_10570, PGTG_13934, PGTG_14432, PGTG_15958, PGTG_19191, PGTG_20867, PGTG_21810, PGTG_21811
Aspartic peptidase A1 family: PGTG_02559, PGTG_02033, PGTG_08035, PGTG_09377, PGTG_10570
Aspartyl protease, and Serine-type carboxypeptidase activity: PGTG_03966, PGTG_03988, PGTG_13934, PGTG_14432, PGTG_15958, PGTG_20867
Sialic acid metabolism, and Keratan sulfate degradation: PGTG_14112, PGTG_15038, PGTG_16256, PGTG_21004, PGTG_21005
Mixed, incl. Carbohydrate derivative transmembrane transporter activity, and Metallopeptidase activity: PGTG_00324, PGTG_00163, PGTG_01503, PGTG_01936, PGTG_01940, PGTG_01915, PGTG_02024, PGTG_02172, PGTG_02423, PGTG_03586, PGTG_03847, PGTG_03996, PGTG_04203, PGTG_05721, PGTG_05630, PGTG_06002, PGTG_06019, PGTG_06038, CLU1, PGTG_05075, PGTG_05205, PGTG_06552, PGTG_06943, PGTG_07817, PGTG_07840, PGTG_08259, PGTG_08304, PGTG_09434, PGTG_10671, PGTG_10183, PGTG_11406, PGTG_11807, PGTG_11819, PGTG_12883, PGTG_14822, PGTG_14840, PGTG_14638, PGTG_14931, PGTG_16184, PGTG_15928, PGTG_17729, PGTG_17642, PGTG_17531, PGTG_17461, PGTG_17819, PGTG_18029, PGTG_18513, PGTG_19143, PGTG_19385, PGTG_20233, PGTG_20851, PGTG_20793, PGTG_21124, PGTG_21451, PGTG_21452, PGTG_21981
Mixed, incl. Aminopeptidase activity, and Metalloendopeptidase activity: PGTG_00324, PGTG_00163, PGTG_01503, PGTG_01915, PGTG_02024, PGTG_02423, PGTG_03586, PGTG_05721, PGTG_05630, PGTG_06019, PGTG_06038, CLU1, PGTG_05075, PGTG_06943, PGTG_08304, PGTG_09434, PGTG_11406, PGTG_11807, PGTG_11819, PGTG_14822, PGTG_14840, PGTG_14638, PGTG_14931, PGTG_16184, PGTG_17461, PGTG_18513, PGTG_19143, PGTG_19385, PGTG_20793, PGTG_21124, PGTG_21451, PGTG_21452, PGTG_21981
Mixed, incl. Aminopeptidase activity, and Metalloendopeptidase activity: PGTG_00324, PGTG_00163, PGTG_01503, PGTG_01915, PGTG_02024, PGTG_03586, PGTG_05721, PGTG_05630, PGTG_06019, PGTG_06038, CLU1, PGTG_05075, PGTG_06943, PGTG_08304, PGTG_09434, PGTG_11406, PGTG_11807, PGTG_11819, PGTG_14822, PGTG_14840, PGTG_14638, PGTG_14931, PGTG_17461, PGTG_18513, PGTG_21124, PGTG_21451, PGTG_21452, PGTG_21981
Aminopeptidase activity, and Metalloendopeptidase activity: PGTG_00324, PGTG_00163, PGTG_01503, PGTG_01915, PGTG_02024, PGTG_03586, PGTG_05721, PGTG_05630, PGTG_06038, PGTG_08304, PGTG_09434, PGTG_11807, PGTG_11819, PGTG_14822, PGTG_14840, PGTG_14638, PGTG_14931, PGTG_17461, PGTG_18513, PGTG_21124, PGTG_21451, PGTG_21452, PGTG_21981
Aminopeptidase activity, and Metalloendopeptidase activity: PGTG_00324, PGTG_01503, PGTG_02024, PGTG_05721, PGTG_05630, PGTG_06038, PGTG_08304, PGTG_09434, PGTG_11807, PGTG_11819, PGTG_14822, PGTG_14840, PGTG_14638, PGTG_14931, PGTG_21124, PGTG_21451, PGTG_21452, PGTG_21981
Aminopeptidase activity, and Peptidase M3A/M3B: PGTG_00324, PGTG_05721, PGTG_05630, PGTG_06038, PGTG_08304, PGTG_11819, PGTG_14840, PGTG_14931, PGTG_21124, PGTG_21981
Peptidase M3A/M3B, and Peptidase M16, C-terminal: PGTG_05721, PGTG_08304, PGTG_11819, PGTG_14840, PGTG_21124
Mixed, incl. Peptidase C15, pyroglutamyl peptidase I-like, and Thiol protease: PGTG_01503, PGTG_11807, PGTG_14638, PGTG_21451, PGTG_21452
Metalloaminopeptidase activity, and Antigen processing: Ubiquitination & Proteasome degradation: PGTG_00163, PGTG_01915, PGTG_03586, PGTG_17461, PGTG_18513
Exonuclease domain in DNA-polymerase alpha and epsilon chain, ribonuclease T and other exonucleases, and Cleavage in ITS2 between 5.8S rRNA and LSU-rRNA of tricistronic rRNA transcript (SSU-rRNA, 5.8S rRNA, LSU-rRNA): PGTG_00468, PGTG_03394, PGTG_04074, PGTG_06906, PGTG_08225, PGTG_10578, PGTG_13075, PGTG_14454, PGTG_17328, PGTG_17835
Mixed, incl. Peptidase C15, pyroglutamyl peptidase I-like, and Regulation of heterochromatin assembly by small RNA: PGTG_06019, CLU1, PGTG_05075, PGTG_06943, PGTG_11406
Xenobiotic transport, and Solute carrier family 35: PGTG_02423, PGTG_16184, PGTG_19143, PGTG_19385, PGTG_20793
Nucleotide-sugar transmembrane transport, and Sugar phosphate transporter domain: PGTG_01936, PGTG_01940, PGTG_02172, PGTG_03847, PGTG_03996, PGTG_04203, PGTG_06002, PGTG_05205, PGTG_06552, PGTG_07817, PGTG_07840, PGTG_08259, PGTG_10671, PGTG_10183, PGTG_12883, PGTG_15928, PGTG_17729, PGTG_17642, PGTG_17531, PGTG_18029, PGTG_20233, PGTG_20851
Nucleotide-sugar transmembrane transport, and Sugar phosphate transporter domain: PGTG_01936, PGTG_01940, PGTG_02172, PGTG_03847, PGTG_04203, PGTG_06002, PGTG_05205, PGTG_07840, PGTG_10671, PGTG_10183, PGTG_12883, PGTG_15928, PGTG_17729, PGTG_17642, PGTG_17531, PGTG_20233, PGTG_20851
Cleavage in ITS2 between 5.8S rRNA and LSU-rRNA of tricistronic rRNA transcript (SSU-rRNA, 5.8S rRNA, LSU-rRNA), and RNA exonuclease 4, DEDDh 3-5 exonuclease domain: PGTG_03394, PGTG_04074, PGTG_06906, PGTG_13075, PGTG_17835
Nucleotide-sugar transmembrane transport: PGTG_01936, PGTG_01940, PGTG_02172, PGTG_04203, PGTG_05205, PGTG_10671, PGTG_10183, PGTG_15928, PGTG_17729, PGTG_17642, PGTG_20851
Nucleotide-sugar transmembrane transport: PGTG_02172, PGTG_05205, PGTG_10671, PGTG_15928, PGTG_17729, PGTG_17642
Mixed, incl. ATF6 (ATF6-alpha) activates chaperones, and Haemolysin-III related: PGTG_00690, PGTG_00394, PGTG_00401, PGTG_00581, PGTG_01780, PGTG_01893, PGTG_01906, PGTG_02405, PGTG_04912, PGTG_04648, PGTG_07000, PGTG_11504, PGTG_11831, PGTG_14298, PGTG_14481, PGTG_14768, PGTG_14129, PGTG_15035, PGTG_17064, PGTG_16998, PGTG_19560
Mixed, incl. ATF6 (ATF6-alpha) activates chaperones, and Sterol binding: PGTG_00690, PGTG_01780, PGTG_01893, PGTG_01906, PGTG_02405, PGTG_04912, PGTG_07000, PGTG_11504, PGTG_11831, PGTG_14298, PGTG_14481
Membrane protein intracellular domain proteolysis, and Endoplasmic reticulum unfolded protein response: PGTG_00690, PGTG_01780, PGTG_02405, PGTG_11504, PGTG_11831
Mixed, incl. Haemolysin-III related, and Sulfate transport: PGTG_00394, PGTG_00401, PGTG_00581, PGTG_04648, PGTG_14129, PGTG_16998
Cation:cation antiporter activity, and P-type ion transporter activity: PGTG_00934, PGTG_02951, PGTG_03001, PGTG_04266, PGTG_04938, PGTG_05648, PGTG_05942, PGTG_05041, PGTG_07852, PGTG_08171, PGTG_08635, PGTG_10583, PGTG_12239, PGTG_13074, PGTG_14516, PGTG_14272, PGTG_14697, PGTG_17185, PGTG_17192, PGTG_17670, PGTG_17678, PGTG_18901, PGTG_19247, PGTG_19923, PGTG_20063, PGTG_20184, PGTG_20103, PGTG_20492, PGTG_20498, PGTG_20694, PGTG_21341, PGTG_21352, PGTG_21869
